A KEGG organism pathway
Organism: Amycolatopsis mediterranei S699 (Prokaryotes > Bacteria > Actinomycetota > Amycolatopsis)
Projected from a reference pathway through KEGG orthologs, so not all of it need apply to this organism.

Interactions and regulation (reference wiring, genes placed by orthology):
* RAM_39920 [MMAB] activates Cob(II)alamin by binding.
* Cobamide coenzyme activates RAM_04655 [MUT]/RAM_04660 [MUT].
* Cobamide coenzyme binds RAM_04665 [MMAA]/RAM_08020 [MMAA].
* RAM_04665 [MMAA]/RAM_08020 [MMAA] binds RAM_04655 [MUT]/RAM_04660 [MUT].

Genes:
* RAM_39920: diol dehydratase [K00798; EC 2.5.1.17]
* RAM_04665: membrane ATPase/protein kinase [K07588; EC 3.6.5.-]
* RAM_08020: LAO/AO transport system kinase [K07588; EC 3.6.5.-]
* RAM_04655: methylmalonyl-CoA mutase [K01847; EC 5.4.99.2]
* RAM_04660: methylmalonyl-CoA mutase [K01847; EC 5.4.99.2]
* RAM_25035: 5-methyltetrahydrofolate--homocysteine methyltransferase [K00548; EC 2.1.1.13]
* metH (RAM_26370): B12-dependent methionine synthase [K00548; EC 2.1.1.13]

The pathway described above: Cobalamin transport and metabolism - Amycolatopsis mediterranei S699
KEGG pathway amn04980
Class: Organismal Systems > Digestive system
